Oxidative phosphorylation - Stieleria maiorica
KEGG pathway smam00190
Organism: Stieleria maiorica (Prokaryotes > Bacteria > Planctomycetota > Stieleria)
The steps and any description are KEGG's general ones. This genome's genes are matched to them by orthology.
Class: Metabolism > Energy metabolism

[Reactions]
- Succinate + Quinone => Fumarate + Hydroquinone. Quinone + Succinate <=> Hydroquinone + Fumarate (R02164, EC 1.3.5.1). Catalysed by succinate dehydrogenase flavoprotein subunit: frdA (Mal15_34200); succinate dehydrogenase iron-sulfur subunit: frdB_1 (Mal15_18700), frdB_2 (Mal15_34210); succinate dehydrogenase cytochrome b subunit: sdhC (Mal15_34190).
- Ubiquinone + NADH + H+ => Ubiquinol + NAD+. Ubiquinone + NADH + H+ + 4 H+ <=> Ubiquinol + NAD+ + 4 H+ (R11945, EC 7.1.1.2). Catalysed by NADH-quinone oxidoreductase subunit A: ndhC (Mal15_60490); NADH-quinone oxidoreductase subunit B: nqo6 (Mal15_60500); NADH-quinone oxidoreductase subunit C: nuoC1 (Mal15_60510); NADH-quinone oxidoreductase subunit D: ndhH (Mal15_60520); NADH-quinone oxidoreductase subunit F: hndC_2 (Mal15_47000); NADH-quinone oxidoreductase subunit H: nuoH (Mal15_60530); NADH-quinone oxidoreductase subunit I: nuoI (Mal15_60540); NADH-quinone oxidoreductase subunit J: Mal15_60550; NADH-quinone oxidoreductase subunit K: nuoK (Mal15_60560); NADH-quinone oxidoreductase subunit L: nuoL_3 (Mal15_60570); NADH-quinone oxidoreductase subunit M: ndhD1_1 (Mal15_53070), ndhD1_2 (Mal15_60580); NADH-quinone oxidoreductase subunit N: nuoN (Mal15_60590); bidirectional [NiFe] hydrogenase diaphorase subunit: hndA (Mal15_15060); bidirectional [NiFe] hydrogenase diaphorase subunit: hndC_1 (Mal15_15070); bidirectional [NiFe] hydrogenase diaphorase subunit: hndD (Mal15_15080).

[Other genes on the map]
- Mal15_69800: NADH dehydrogenase-like protein [K03885; EC 1.6.5.9]
- cyoE (Mal15_61400): Protoheme IX farnesyltransferase [K02257; EC 2.5.1.141]
- Mal15_59550: hypothetical protein [K02277; EC 7.1.1.9]
- caaA (Mal15_49930): Cytochrome c oxidase polypeptide I+III [K02276; EC 7.1.1.9]
- ctaE (Mal15_59540): Cytochrome c oxidase subunit 3 [K02276; EC 7.1.1.9]
- ctaD_1 (Mal15_53940): Cytochrome c oxidase subunit 1 [K02274, K15408; EC 7.1.1.9, 7.1.1.9]
- ctaD_2 (Mal15_59530): Cytochrome c oxidase subunit 1 [K02274; EC 7.1.1.9]
- Mal15_26540: hypothetical protein [K02275; EC 7.1.1.9]
- ctaC_1 (Mal15_53950): Cytochrome c oxidase subunit 2 precursor [K02275; EC 7.1.1.9]
- ctaC_2 (Mal15_59520): Cytochrome c oxidase subunit 2 precursor [K02275; EC 7.1.1.9]
- ctaA (Mal15_61410): Heme A synthase [K02259; EC 1.17.99.9]
- Mal15_57330: hypothetical protein [K15862; EC 7.1.1.9]
- ccoP (Mal15_57350): Cbb3-type cytochrome c oxidase subunit CcoP [K00406]
- appC (Mal15_06050): Cytochrome bd-II ubiquinol oxidase subunit 1 [K00425; EC 7.1.1.7]
- cydB (Mal15_06060): Cytochrome bd-I ubiquinol oxidase subunit 2 [K00426; EC 7.1.1.7]
- atpA (Mal15_13600): ATP synthase subunit alpha [K02111; EC 7.1.2.2, 7.2.2.1]
- atpD (Mal15_13580): ATP synthase subunit beta [K02112; EC 7.1.2.2, 7.2.2.1]
- atpG (Mal15_13590): ATP synthase gamma chain [K02115]
- atpH (Mal15_13610): ATP synthase subunit delta [K02113]
- atpC (Mal15_13570): ATP synthase epsilon chain, sodium ion specific [K02114]
- atpB (Mal15_13640): ATP synthase subunit a [K02108]
- atpF (Mal15_13620): ATP synthase subunit b [K02109]
- atpE (Mal15_13630): ATP synthase subunit c [K02110]
- ntpA (Mal15_53700): V-type sodium ATPase catalytic subunit A [K02117; EC 7.1.2.2, 7.2.2.1]
- ntpB (Mal15_53640): V-type sodium ATPase subunit B [K02118]
- Mal15_53650: V-type ATP synthase subunit D [K02120]
- Mal15_53680: V-type ATP synthase subunit E [K02121]
- Mal15_53660: V-type ATP synthase subunit I [K02123]
- ntpK (Mal15_53670): V-type sodium ATPase subunit K [K02124]
- Mal15_47450: Cobalt-dependent inorganic pyrophosphatase [K15986; EC 3.6.1.1]
- ppk (Mal15_07460): Polyphosphate kinase [K00937; EC 2.7.4.1]
- Mal15_58340: Polyphosphate kinase 2 (PPK2) [K22468; EC 2.7.4.34]

[Modules complete in this genome]
- Cytochrome c oxidase, prokaryotes (M00155)
- F-type ATPase, prokaryotes and chloroplasts (M00157)
